Organism: Psychrobacillus insolitus. Proteins placed by automatic annotation (unreviewed entries).

Sub-pathway: protein N(6)-(lipoyl)lysine from lipoate
Step 1 of 2: lipoate--protein ligase (EC 6.3.1.20). Genes: C7437_103180 (A0A2W7PCS0)
  L-lysyl-[lipoyl-carrier protein] + (R)-lipoate + ATP = N(6)-[(R)-lipoyl]-L-lysyl-[lipoyl-carrier protein] + AMP + diphosphate + H(+) [RHEA:49288]

Pathway: protein lipoylation via exogenous pathway (protein modification) in Psychrobacillus insolitus.
